Pathway: Nitrotoluene degradation - Nonlabens tegetincola
KEGG pathway nsd00633
Organism: Nonlabens tegetincola (Prokaryotes > Bacteria > Bacteroidota > Nonlabens)
Derived from the reference map by orthology, which does not show that the pathway is active here.
Only part of this genome's gene assignments is listed here.
Class: Metabolism > Xenobiotics biodegradation and metabolism

Reactions
  Trinitrotoluene => 4-Hydroxylamino-2,6-dinitrotoluene. Trinitrotoluene + 2 NADPH + 2 H+ <=> 4-Hydroxylamino-2,6-dinitrotoluene + 2 NADP+ + H2O (R08014, EC 1.-.-.-). Catalysed by N-ethylmaleimide reductase: BST91_05160.
  Trinitrotoluene => 4-Hydroxylamino-2,6-dinitrotoluene. Trinitrotoluene + 2 NADH + 2 H+ <=> 4-Hydroxylamino-2,6-dinitrotoluene + 2 NAD+ + H2O (R08017, EC 1.-.-.-). Catalysed by N-ethylmaleimide reductase: BST91_05160.
  Trinitrotoluene => 2-Hydroxylamino-4,6-dinitrotoluene. Trinitrotoluene + 2 NADH + 2 H+ <=> 2-Hydroxylamino-4,6-dinitrotoluene + 2 NAD+ + H2O (R08042, EC 1.-.-.-). Catalysed by N-ethylmaleimide reductase: BST91_05160.
